Organism: Lotus japonicus
Source: MapMan bin assignment (MapMan store resource 543)

SulP family (19):
lotjagi1g1v0149100, lotjagi1g1v0149200, lotjagi1g1v0246500, lotjagi1g1v0246700_lc, lotjagi1g1v0390400, lotjagi1g1v0533500_lc, lotjagi1g1v0716100, lotjagi2g1v0213700, lotjagi2g1v0263100, lotjagi3g1v0015900, lotjagi3g1v0116600, lotjagi3g1v0116800, lotjagi3g1v0360400, lotjagi3g1v0362200, lotjagi4g1v0080800, lotjagi4g1v0081000, lotjagi5g1v0170400, lotjagi6g1v0085600, lotjagi6g1v0354300

Metal cation transporter (10):
lotjagi2g1v0406100, lotjagi3g1v0392000, lotjagi1g1v0359400, lotjagi1g1v0263400_lc, lotjagi1g1v0264500, lotjagi4g1v0098700, lotjagi3g1v0004400, lotjagi4g1v0234500, lotjagi1g1v0264200, lotjagi4g1v0098600_lc

Potassium cation transporter (18):
lotjagi1g1v0117800, lotjagi1g1v0307900, lotjagi1g1v0605900, lotjagi2g1v0105400, lotjagi2g1v0193000, lotjagi2g1v0193700, lotjagi2g1v0248900, lotjagi2g1v0319600, lotjagi3g1v0386000, lotjagi4g1v0016300, lotjagi4g1v0021800, lotjagi4g1v0034700, lotjagi4g1v0164300, lotjagi4g1v0384400, lotjagi4g1v0431500, lotjagi4g1v0465400, lotjagi6g1v0242400, lotjagi6g1v0352900

NCS-1 family (1):
lotjagi5g1v0088200

NCS-2 family (17):
lotjagi1g1v0066300, lotjagi1g1v0183400, lotjagi1g1v0234500, lotjagi1g1v0309100, lotjagi1g1v0362000, lotjagi1g1v0454500, lotjagi2g1v0315800, lotjagi2g1v0328000, lotjagi3g1v0173500, lotjagi3g1v0480300, lotjagi4g1v0162800, lotjagi4g1v0238500, lotjagi4g1v0378700, lotjagi5g1v0022900, lotjagi5g1v0034500_lc, lotjagi5g1v0321700, lotjagi6g1v0321500

AAAP family (65):
lotjagi1g1v0011300, lotjagi1g1v0011500, lotjagi1g1v0072100, lotjagi1g1v0072300, lotjagi1g1v0079200, lotjagi1g1v0082600, lotjagi1g1v0199100, lotjagi1g1v0223200, lotjagi1g1v0238300, lotjagi1g1v0255500, lotjagi1g1v0265200, lotjagi1g1v0323100, lotjagi1g1v0323200, lotjagi1g1v0323300, lotjagi1g1v0323400, lotjagi1g1v0409400, lotjagi1g1v0409500, lotjagi1g1v0411300, lotjagi1g1v0434200, lotjagi1g1v0438800, lotjagi1g1v0503300, lotjagi1g1v0503400, lotjagi1g1v0503500, lotjagi1g1v0522000, lotjagi1g1v0619300,
lotjagi1g1v0619400, lotjagi1g1v0644900_lc, lotjagi1g1v0664000, lotjagi1g1v0742000, lotjagi2g1v0057600, lotjagi2g1v0157000, lotjagi2g1v0272200, lotjagi2g1v0279900, lotjagi2g1v0354200, lotjagi2g1v0357700, lotjagi3g1v0006700, lotjagi3g1v0210500, lotjagi3g1v0335700, lotjagi3g1v0481200, lotjagi3g1v0521600, lotjagi3g1v0522600, lotjagi3g1v0533400, lotjagi4g1v0063600, lotjagi4g1v0122800, lotjagi4g1v0135000, lotjagi4g1v0168000, lotjagi4g1v0226800, lotjagi4g1v0328800, lotjagi4g1v0412100, lotjagi4g1v0433400,
lotjagi5g1v0267300, lotjagi5g1v0271500, lotjagi5g1v0319700, lotjagi6g1v0020600, lotjagi6g1v0069200, lotjagi6g1v0072000, lotjagi6g1v0079600, lotjagi6g1v0082400, lotjagi6g1v0126800, lotjagi6g1v0137100, lotjagi6g1v0137400, lotjagi6g1v0137500, lotjagi6g1v0137600, lotjagi6g1v0188300, lotjagi6g1v0337300

Family (20):
lotjagi2g1v0111600, lotjagi1g1v0497100, lotjagi5g1v0343200, lotjagi5g1v0335100, lotjagi1g1v0322800, lotjagi5g1v0350600_lc, lotjagi1g1v0648000, lotjagi1g1v0177900, lotjagi6g1v0244700, lotjagi2g1v0344000, lotjagi4g1v0194400, lotjagi2g1v0061800, lotjagi1g1v0734100, lotjagi4g1v0374700, lotjagi5g1v0334900, lotjagi4g1v0390300, lotjagi1g1v0497000, lotjagi2g1v0273400, lotjagi4g1v0374800, lotjagi1g1v0647900

Borate transporter (6):
lotjagi1g1v0179400, lotjagi1g1v0387100, lotjagi1g1v0756400, lotjagi3g1v0012500, lotjagi3g1v0359700, lotjagi6g1v0263300

Proton:urea symporter (1):
lotjagi2g1v0344400

Aromatic amino acid transporter (3):
lotjagi1g1v0053400, lotjagi5g1v0061100, lotjagi2g1v0074000

Cation:chloride co-transporter (1):
lotjagi6g1v0212700

MapMan bin: Solute transport > carrier-mediated transport > APC superfamily
Identifier: 24.2.3
Parent bin: Solute transport > carrier-mediated transport
Child terms with annotated genes: Solute transport > carrier-mediated transport > APC superfamily > SulP family (19); Solute transport > carrier-mediated transport > APC superfamily > metal cation transporter (NRAMP) (10); Solute transport > carrier-mediated transport > APC superfamily > potassium cation transporter (HAK/KUP/KT) (18); Solute transport > carrier-mediated transport > APC superfamily > NCS-1 family (1); Solute transport > carrier-mediated transport > APC superfamily > NCS-2 family (17); Solute transport > carrier-mediated transport > APC superfamily > AAAP family (65); Solute transport > carrier-mediated transport > APC superfamily > APC family (20); Solute transport > carrier-mediated transport > APC superfamily > borate transporter (BOR) (6); Solute transport > carrier-mediated transport > APC superfamily > proton:urea symporter (DUR) (1); Solute transport > carrier-mediated transport > APC superfamily > aromatic amino acid transporter (HAAAP) (3); Solute transport > carrier-mediated transport > APC superfamily > cation:chloride co-transporter (CCC) (1)
